Protein glycosylation in Streptomyces chartreusis

Class: Protein modification. Proteins placed by automatic annotation (unreviewed entries).

Other members. Genes: HUT05_28460 (A0A7H8TD67)
